L-asparagine biosynthesis in Lactobacillus apis

Class: Amino-acid biosynthesis. Proteins placed by automatic annotation (unreviewed entries).

Sub-pathway: L-asparagine from L-aspartate (ammonia route)
Step 1 of 1: aspartate--ammonia ligase (EC 6.3.1.1). Genes: asnA (JF72_01190, A0A0F4LUU2)
  L-aspartate + NH4(+) + ATP = L-asparagine + AMP + diphosphate + H(+) [RHEA:11372]
